Regulon: BGIOSGA026480 targets
Species: Oryza sativa Indica Group
Database: PlantRegMap
Method: promoter scan with the factor's binding motif, no further support

Genes with the motif in their promoter (444):
BGIOSGA035752, BGIOSGA003246, BGIOSGA034145, BGIOSGA032851, BGIOSGA003698, BGIOSGA017088, BGIOSGA013076, BGIOSGA028545, BGIOSGA017608, BGIOSGA023745, BGIOSGA026442, BGIOSGA034354, BGIOSGA032981, BGIOSGA023248, BGIOSGA034505, BGIOSGA040545, BGIOSGA001464, BGIOSGA022460, BGIOSGA019887, BGIOSGA031661, BGIOSGA036974, BGIOSGA030376, BGIOSGA028896, BGIOSGA038932, BGIOSGA008999,
BGIOSGA036382, BGIOSGA015908, BGIOSGA027737, BGIOSGA008923, BGIOSGA030015, BGIOSGA038815, BGIOSGA011312, BGIOSGA011837, BGIOSGA002127, BGIOSGA023454, BGIOSGA020256, BGIOSGA030211, BGIOSGA033912, BGIOSGA019447, BGIOSGA032987, BGIOSGA009447, BGIOSGA029112, BGIOSGA036492, BGIOSGA025652, BGIOSGA030412, BGIOSGA028807, BGIOSGA038834, BGIOSGA013752, BGIOSGA006906, BGIOSGA010010,
BGIOSGA020909, BGIOSGA027135, BGIOSGA034187, BGIOSGA009181, BGIOSGA031180, BGIOSGA015285, BGIOSGA003779, BGIOSGA020461, BGIOSGA002670, BGIOSGA013244, BGIOSGA001006, BGIOSGA036765, BGIOSGA038003, BGIOSGA040515, BGIOSGA011848, BGIOSGA020623, BGIOSGA000003, BGIOSGA032348, BGIOSGA024226, BGIOSGA010051, BGIOSGA028188, BGIOSGA005566, BGIOSGA008432, BGIOSGA005150, BGIOSGA022162,
BGIOSGA028511, BGIOSGA003429, BGIOSGA004438, BGIOSGA014015, BGIOSGA019036, BGIOSGA030151, BGIOSGA006935, BGIOSGA031723, BGIOSGA032012, BGIOSGA024498, BGIOSGA040648, BGIOSGA027333, BGIOSGA020812, BGIOSGA024912, BGIOSGA035268, BGIOSGA025049, BGIOSGA003540, BGIOSGA004824, BGIOSGA040544, BGIOSGA002678, BGIOSGA037369, BGIOSGA022215, BGIOSGA021302, BGIOSGA034251, BGIOSGA039393,
BGIOSGA016545, BGIOSGA012627, BGIOSGA001110, BGIOSGA029766, BGIOSGA030824, BGIOSGA006933, BGIOSGA010382, BGIOSGA032519, BGIOSGA002350, BGIOSGA011987, BGIOSGA035517, BGIOSGA002017, BGIOSGA010408, BGIOSGA039659, BGIOSGA029606, BGIOSGA027302, BGIOSGA009602, BGIOSGA037177, BGIOSGA040427, BGIOSGA012095, BGIOSGA033518, BGIOSGA011833, BGIOSGA021737, BGIOSGA015111, BGIOSGA033532,
BGIOSGA022757, BGIOSGA009520, BGIOSGA024930, BGIOSGA025520, BGIOSGA029662, BGIOSGA022490, BGIOSGA027984, BGIOSGA017973, BGIOSGA034842, BGIOSGA021551, BGIOSGA019164, BGIOSGA013353, BGIOSGA031415, BGIOSGA021658, BGIOSGA008165, BGIOSGA024910, BGIOSGA007924, BGIOSGA033223, BGIOSGA030986, BGIOSGA022148, BGIOSGA004638, BGIOSGA004691, BGIOSGA000771, BGIOSGA028736, BGIOSGA003100,
BGIOSGA022578, BGIOSGA030545, BGIOSGA033390, BGIOSGA023669, BGIOSGA034403, BGIOSGA015543, BGIOSGA007368, BGIOSGA031131, BGIOSGA037896, BGIOSGA019738, BGIOSGA015260, BGIOSGA027710, BGIOSGA033674, BGIOSGA025241, BGIOSGA027068, BGIOSGA039245, BGIOSGA036320, BGIOSGA005404, BGIOSGA036144, BGIOSGA035997, BGIOSGA005693, BGIOSGA014857, BGIOSGA005180, BGIOSGA021744, BGIOSGA023377,
BGIOSGA020476, BGIOSGA005737, BGIOSGA011544, BGIOSGA033632, BGIOSGA021105, BGIOSGA034239, BGIOSGA040299, BGIOSGA029746, BGIOSGA003258, BGIOSGA030415, BGIOSGA018398, BGIOSGA032986, BGIOSGA016827, BGIOSGA036152, BGIOSGA024368, BGIOSGA011404, BGIOSGA033662, BGIOSGA025267, BGIOSGA005035, BGIOSGA028119, BGIOSGA032253, BGIOSGA005937, BGIOSGA002002, BGIOSGA006454, BGIOSGA022664,
BGIOSGA005486, BGIOSGA031497, BGIOSGA021232, BGIOSGA025977, BGIOSGA028555, BGIOSGA024590, BGIOSGA012980, BGIOSGA000313, BGIOSGA018825, BGIOSGA003460, BGIOSGA035446, BGIOSGA012604, BGIOSGA007773, BGIOSGA014725, BGIOSGA023215, BGIOSGA018890, BGIOSGA025559, BGIOSGA036961, BGIOSGA034015, BGIOSGA018738, BGIOSGA034309, BGIOSGA010366, BGIOSGA025620, BGIOSGA028315, BGIOSGA011970,
BGIOSGA016216, BGIOSGA019675, BGIOSGA020991, BGIOSGA020940, BGIOSGA012179, BGIOSGA029229, BGIOSGA012182, BGIOSGA006125, BGIOSGA011852, BGIOSGA026163, BGIOSGA035897, BGIOSGA003549, BGIOSGA006409, BGIOSGA028206, BGIOSGA025132, BGIOSGA039381, BGIOSGA026791, BGIOSGA021147, BGIOSGA011607, BGIOSGA006849, BGIOSGA038224, BGIOSGA035152, BGIOSGA029427, BGIOSGA039840, BGIOSGA013995,
BGIOSGA026419, BGIOSGA012216, BGIOSGA004893, BGIOSGA008369, BGIOSGA016091, BGIOSGA036494, BGIOSGA035979, BGIOSGA024434, BGIOSGA013604, BGIOSGA012978, BGIOSGA026945, BGIOSGA007124, BGIOSGA022717, BGIOSGA024263, BGIOSGA021808, BGIOSGA000713, BGIOSGA023381, BGIOSGA038898, BGIOSGA037477, BGIOSGA000256, BGIOSGA028521, BGIOSGA017297, BGIOSGA020910, BGIOSGA030947, BGIOSGA000437,
BGIOSGA000905, BGIOSGA018950, BGIOSGA025419, BGIOSGA002042, BGIOSGA013429, BGIOSGA016824, BGIOSGA029255, BGIOSGA035226, BGIOSGA005519, BGIOSGA008081, BGIOSGA009514, BGIOSGA019669, BGIOSGA017714, BGIOSGA005059, BGIOSGA030999, BGIOSGA039705, BGIOSGA030084, BGIOSGA026006, BGIOSGA017398, BGIOSGA013628, BGIOSGA021185, BGIOSGA006303, BGIOSGA038635, BGIOSGA020924, BGIOSGA031385,
BGIOSGA036695, BGIOSGA035995, BGIOSGA033869, BGIOSGA025541, BGIOSGA003080, BGIOSGA020207, BGIOSGA010319, BGIOSGA001879, BGIOSGA038646, BGIOSGA014351, BGIOSGA040621, BGIOSGA039903, BGIOSGA030930, BGIOSGA031571, BGIOSGA025565, BGIOSGA030774, BGIOSGA035110, BGIOSGA009449, BGIOSGA039907, BGIOSGA036720, BGIOSGA017026, BGIOSGA012746, BGIOSGA001356, BGIOSGA013985, BGIOSGA031959,
BGIOSGA003994, BGIOSGA003957, BGIOSGA022645, BGIOSGA040662, BGIOSGA025510, BGIOSGA007842, BGIOSGA040512, BGIOSGA011369, BGIOSGA002411, BGIOSGA035066, BGIOSGA018221, BGIOSGA004667, BGIOSGA036505, BGIOSGA007789, BGIOSGA033276, BGIOSGA029338, BGIOSGA005100, BGIOSGA007737, BGIOSGA026962, BGIOSGA019252, BGIOSGA001926, BGIOSGA027371, BGIOSGA022931, BGIOSGA026887, BGIOSGA004849,
BGIOSGA019049, BGIOSGA015806, BGIOSGA022093, BGIOSGA024207, BGIOSGA034347, BGIOSGA035022, BGIOSGA035934, BGIOSGA032990, BGIOSGA026601, BGIOSGA002324, BGIOSGA004431, BGIOSGA006639, BGIOSGA004300, BGIOSGA001324, BGIOSGA030623, BGIOSGA003899, BGIOSGA029948, BGIOSGA019767, BGIOSGA018075, BGIOSGA029470, BGIOSGA038962, BGIOSGA005287, BGIOSGA023010, BGIOSGA001714, BGIOSGA007117,
BGIOSGA016184, BGIOSGA033686, BGIOSGA021151, BGIOSGA010838, BGIOSGA010320, BGIOSGA040013, BGIOSGA019558, BGIOSGA037602, BGIOSGA034144, BGIOSGA032686, BGIOSGA022672, BGIOSGA007562, BGIOSGA004711, BGIOSGA037610, BGIOSGA037214, BGIOSGA007260, BGIOSGA032948, BGIOSGA030661, BGIOSGA003118, BGIOSGA021157, BGIOSGA020703, BGIOSGA014296, BGIOSGA018742, BGIOSGA038194, BGIOSGA038764,
BGIOSGA018703, BGIOSGA040721, BGIOSGA020853, BGIOSGA001664, BGIOSGA020308, BGIOSGA014166, BGIOSGA029289, BGIOSGA023026, BGIOSGA028536, BGIOSGA030509, BGIOSGA039010, BGIOSGA037895, BGIOSGA014076, BGIOSGA024819, BGIOSGA008979, BGIOSGA011485, BGIOSGA014524, BGIOSGA035603, BGIOSGA015470, BGIOSGA005731, BGIOSGA016390, BGIOSGA012836, BGIOSGA022237, BGIOSGA017927, BGIOSGA000241,
BGIOSGA010843, BGIOSGA019046, BGIOSGA027863, BGIOSGA011871, BGIOSGA035182, BGIOSGA030970, BGIOSGA024418, BGIOSGA024222, BGIOSGA025261, BGIOSGA015601, BGIOSGA016931, BGIOSGA028444, BGIOSGA021870, BGIOSGA008973, BGIOSGA025350, BGIOSGA000153, BGIOSGA001051, BGIOSGA009109, BGIOSGA025840
